A KEGG organism pathway
Organism: Clostridium intestinale (Prokaryotes > Bacteria > Clostridia > Clostridium)
Genes are placed on KEGG's reference pathway by orthology. The organism may not use every step.
Only part of this genome's gene assignments is listed here.

## Reactions
- Hexanoyl-CoA => trans-Hex-2-enoyl-CoA. Hexanoyl-CoA + FAD <=> trans-Hex-2-enoyl-CoA + FADH2 (R04751, EC 1.3.8.1). Catalysed by butyryl-CoA dehydrogenase: HZF06_09780, HZF06_20390.
- 3-Oxohexanoyl-CoA <=> Butanoyl-CoA + Acetyl-CoA. Acetyl-CoA + Butanoyl-CoA <=> CoA + 3-Oxohexanoyl-CoA (R01177, EC 2.3.1.9). Catalysed by acetyl-CoA C-acetyltransferase: HZF06_18295, HZF06_19525.
- Butanoyl-CoA => Crotonoyl-CoA. Butanoyl-CoA + FAD <=> FADH2 + Crotonoyl-CoA (R01175, EC 1.3.8.1). Catalysed by butyryl-CoA dehydrogenase: HZF06_09780, HZF06_20390.
- Acetoacetyl-CoA <=> Acetyl-CoA. 2 Acetyl-CoA <=> CoA + Acetoacetyl-CoA (R00238, EC 2.3.1.9). Catalysed by acetyl-CoA C-acetyltransferase: HZF06_18295, HZF06_19525.
- Primary alcohol <=> Aldehyde. Primary alcohol + NAD+ <=> Aldehyde + NADH + H+ (R00623, EC 1.1.1.1). Catalysed by alcohol dehydrogenase: HZF06_03240; S-(hydroxymethyl)glutathione dehydrogenase / alcohol dehydrogenase: HZF06_01270; acetaldehyde dehydrogenase / alcohol dehydrogenase: adhE (HZF06_01645), adhE (HZF06_05335).

This pathway is Fatty acid degradation - Clostridium intestinale.
KEGG pathway cint00071
Class: Metabolism > Lipid metabolism
